Lipoprotein biosynthesis (signal peptide cleavage) in Nitrobacter vulgaris

Class: Protein modification. Proteins placed by automatic annotation (unreviewed entries).

Other members. Genes: lspA (B2M20_13640, A0A1V4HW44)
